Organism: Pseudomonas flexibilis. Proteins placed by automatic annotation (unreviewed entries).

Sub-pathway: L-seryl-tRNA(Sec) from L-serine and tRNA(Sec)
Step 1 of 1: serine--tRNA ligase (EC 6.1.1.11). Genes: serS (PT85_16310, A0A0B3BGQ8)
  tRNA(Ser) + L-serine + ATP = L-seryl-tRNA(Ser) + AMP + diphosphate + H(+) [RHEA:12292]
  tRNA(Sec) + L-serine + ATP = L-seryl-tRNA(Sec) + AMP + diphosphate + H(+) [RHEA:42580]

Sub-pathway: selenocysteinyl-tRNA(Sec) from L-seryl-tRNA(Sec) (bacterial route)
Step 1 of 1: L-seryl-tRNA(Sec) selenium transferase (EC 2.9.1.1). Genes: selA (PT85_16965, A0A0B3BLI1)
  L-seryl-tRNA(Sec) + selenophosphate + H(+) = L-selenocysteinyl-tRNA(Sec) + phosphate [RHEA:22728]

Pathway: selenocysteinyl-tRNA(Sec) biosynthesis (aminoacyl-trna biosynthesis) in Pseudomonas flexibilis.
